Organism: Populus trichocarpa
Source: PlantGSEA

Genes (1):
- Potri.009G023200

Gene list: KEGG_PROTEIN_N-TERMINAL_ASPARAGINE_AMIDOHYDROLASE
protein N-terminal asparagine amidohydrolase
